Pathway: Sphingolipid metabolism - Amborella trichopoda
KEGG pathway atr00600
Organism: Amborella trichopoda (Eukaryotes > Plants > Basal angiosperms > Amborella family)
The steps and any description are KEGG's general ones. This genome's genes are matched to them by orthology.
Class: Metabolism > Lipid metabolism

[Sphingosine biosynthesis (module M00099, complete in this genome)]
Step 1: Palmitoyl-CoA => 3-Dehydrosphinganine. Palmitoyl-CoA + L-Serine <=> 3-Dehydrosphinganine + CoA + CO2 (R01281, EC 2.3.1.50). Catalysed by serine palmitoyltransferase: 18424129, LCB1 (18438328).
Step 2: 3-Dehydrosphinganine => Sphinganine. Sphinganine + NADP+ <=> 3-Dehydrosphinganine + NADPH + H+ (R02978, EC 1.1.1.102). Catalysed by 3-dehydrosphinganine reductase: 105421693, TSC10A (18440524).
Step 3: Sphinganine => Dihydroceramide. Acyl-CoA + Sphinganine <=> CoA + Dihydroceramide (R06517, EC 2.3.1.291, 2.3.1.297). Catalysed by very-long-chain ceramide synthase: 18434033; ceramide synthase: LOH2 (18428660).
Step 4: Dihydroceramide => N-Acylsphingosine. Dihydroceramide + 2 Ferrocytochrome b5 + Oxygen + 2 H+ <=> N-Acylsphingosine + 2 Ferricytochrome b5 + 2 H2O (R06519, EC 1.14.19.17). Catalysed by sphingolipid 4-desaturase/C4-monooxygenase: DES-1-LIKE (18423108).
Step 5: N-Acylsphingosine => Sphingosine. N-Acylsphingosine + H2O <=> Fatty acid + Sphingosine (R01494, EC 3.5.1.23). Catalysed by neutral ceramidase: 18424354, 18437794.

[Sphingosine degradation (module M00100, complete in this genome)]
Step 1: Sphingosine => Sphingosine 1-phosphate. Sphingosine + ATP <=> Sphingosine 1-phosphate + ADP (R01926, EC 2.7.1.91). Catalysed by sphingosine kinase: SPHK1 (18431601).
Step 2: Sphingosine 1-phosphate => Ethanolamine phosphate. Sphingosine 1-phosphate <=> Ethanolamine phosphate + Hexadecenal (R06516, EC 4.1.2.27). Catalysed by sphinganine-1-phosphate aldolase: DPL1 (18438075).

[Further reactions]
- Dihydroceramide => Sphinganine. Dihydroceramide + H2O <=> Fatty acid + Sphinganine (R06518, EC 3.5.1.23). Catalysed by dihydroceramidase: ATCES1 (18429455); neutral ceramidase: 18424354, 18437794.
- Sphinganine => Sphinganine 1-phosphate. ATP + Sphinganine <=> ADP + Sphinganine 1-phosphate (R02976, EC 2.7.1.91). Catalysed by sphingosine kinase: SPHK1.
- Sphinganine 1-phosphate => Ethanolamine phosphate. Sphinganine 1-phosphate <=> Ethanolamine phosphate + Hexadecanal (R02464, EC 4.1.2.27). Catalysed by sphinganine-1-phosphate aldolase: DPL1.
- Sphinganine => Phytosphingosine. Sphinganine + 2 Ferrocytochrome b5 + Oxygen + 2 H+ <=> Phytosphingosine + 2 Ferricytochrome b5 + H2O (R06525, EC 1.14.18.5). Catalysed by sphinganine C4-monooxygenase: SBH2 (18422301), 18422395.
- Phytoceramide => Phytosphingosine. Phytoceramide + H2O <=> Fatty acid + Phytosphingosine (R06528, EC 3.5.1.23). Catalysed by neutral ceramidase: 18424354, 18437794.
- Dihydroceramide => Phytoceramide. Dihydroceramide + 2 Ferrocytochrome b5 + Oxygen + 2 H+ <=> Phytoceramide + 2 Ferricytochrome b5 + H2O (R06526, EC 1.14.18.5). Catalysed by sphinganine C4-monooxygenase: SBH2, 18422395.
- N-Acylsphingosine => Ceramide 1-phosphate. ATP + N-Acylsphingosine <=> ADP + Ceramide 1-phosphate (R01495, EC 2.7.1.138). Catalysed by ceramide kinase: ACD5 (18428228).
- Digalactosylceramide => Galactosylceramide. Digalactosylceramide + H2O <=> Galactosylceramide + D-Galactose (R04019, EC 3.2.1.22). Catalysed by alpha-galactosidase: 18431500, 18433558, 18438394, 18438395.
- Sphingosine => N-Acylsphingosine. Acyl-CoA + Sphingosine <=> CoA + N-Acylsphingosine (R01496, EC 2.3.1.291, 2.3.1.297). Catalysed by very-long-chain ceramide synthase: 18434033; ceramide synthase: LOH2.
- Glucosylceramide => N-Acylsphingosine. Glucosylceramide + H2O <=> D-Glucose + N-Acylsphingosine (R01498, EC 3.2.1.45). Catalysed by non-lysosomal glucosylceramidase: 18427714, 18447240.
- Lactosylceramide => Glucosylceramide. Lactosylceramide + H2O <=> Glucosylceramide + D-Galactose (R03355, EC 3.2.1.23). Catalysed by beta-galactosidase: 18444545; beta-galactosidase: BGAL17 (18444788).
- Gangliotriaosylceramide-II3 sulfate => Lactosylceramide sulfate. Gangliotriaosylceramide-II3 sulfate + H2O <=> Lactosylceramide sulfate + N-Acetyl-D-galactosamine (R12963, EC 3.2.1.52). Catalysed by hexosaminidase: 105420149, HEXO1 (18447517), HEXO3 (18448622), 18448859, 18448862.
- Globoside => alpha-D-Galactosyl-(1->4)-beta-D-galactosyl-(1->4)-beta-D-glucosyl-(1<->1)-ceramide. alpha-D-Galactosyl-(1->4)-beta-D-galactosyl-(1->4)-beta-D-glucosyl-(1<->1)-ceramide + N-Acetyl-D-galactosamine <=> Globoside + H2O (R04184, EC 3.2.1.52). Catalysed by hexosaminidase: 105420149, HEXO1, HEXO3, 18448859, 18448862.
- alpha-D-Galactosyl-(1->4)-beta-D-galactosyl-(1->4)-beta-D-glucosyl-(1<->1)-ceramide => Lactosylceramide. alpha-D-Galactosyl-(1->4)-beta-D-galactosyl-(1->4)-beta-D-glucosyl-(1<->1)-ceramide + H2O <=> D-Galactose + Lactosylceramide (R03618, EC 3.2.1.22). Catalysed by alpha-galactosidase: 18431500, 18433558, 18438394, 18438395.
- D-Galactosyl-N-acetyl-D-galactosaminyl-(N-acetylneuraminyl)-D-galactosyl-D-glucosylceramide => N-Acetyl-D-galactosaminyl-(N-acetylneuraminyl)-D-galactosyl-D-glucosylceramide. D-Galactosyl-N-acetyl-D-galactosaminyl-(N-acetylneuraminyl)-D-galactosyl-D-glucosylceramide + H2O <=> N-Acetyl-D-galactosaminyl-(N-acetylneuraminyl)-D-galactosyl-D-glucosylceramide + D-Galactose (R04633, EC 3.2.1.23). Catalysed by beta-galactosidase: BGAL17.
- N-Acetyl-D-galactosaminyl-(N-acetylneuraminyl)-D-galactosyl-D-glucosylceramide => GM3. N-Acetyl-D-galactosaminyl-(N-acetylneuraminyl)-D-galactosyl-D-glucosylceramide + H2O <=> GM3 + N-Acetyl-D-galactosamine (R04586, EC 3.2.1.52). Catalysed by hexosaminidase: 105420149, HEXO1, HEXO3, 18448859, 18448862.
- GA1 => GA2. GA1 + H2O <=> GA2 + D-Galactose (R05112, EC 3.2.1.23). Catalysed by beta-galactosidase: BGAL17.
- GA2 => Lactosylceramide. GA2 + H2O <=> Lactosylceramide + N-Acetyl-D-galactosamine (R03492, EC 3.2.1.52). Catalysed by hexosaminidase: 105420149, HEXO1, HEXO3, 18448859, 18448862.
- D-Glucosylsphingosine => Sphingosine. D-Glucosylsphingosine + H2O <=> D-Glucose + Sphingosine (R13178, EC 3.2.1.45). Catalysed by non-lysosomal glucosylceramidase: 18427714, 18447240.

[Other genes on the map]
- 18448103: uncharacterized protein LOC18448103 [K12382]

[Compounds on the reference map, across all species]
L-Serine; Palmitoyl-CoA; N-Acylsphingosine; Sphingosine; Ethanolamine phosphate; Sphingomyelin; Sphinganine; Sphinganine 1-phosphate; Glucosylceramide; Lactosylceramide; Psychosine; Galactosylceramide; 3-Dehydrosphinganine; Ceramide 1-phosphate; D-Glucosylsphingosine; Globoside; Lactosylceramide sulfate; Sphingosyl-phosphocholine; GM3; alpha-D-Galactosyl-(1->4)-beta-D-galactosyl-(1->4)-beta-D-glucosyl-(1<->1)-ceramide; N-Acetyl-D-galactosaminyl-(N-acetylneuraminyl)-D-galactosyl-D-glucosylceramide; D-Galactosyl-N-acetyl-D-galactosaminyl-(N-acetylneuraminyl)-D-galactosyl-D-glucosylceramide; Ceramide 2-aminoethylphosphonate; Ceramide phosphoethanolamine; Sphingosine 1-phosphate; Sulfatide; Digalactosylceramide; Digalactosylceramide sulfate; GM4; GA2; GA1; Dihydroceramide; Phytosphingosine; Phytoceramide; Gangliotriaosylceramide-II3 sulfate

[Modules complete in this genome]
- Sphingosine biosynthesis (M00099)
- Sphingosine degradation (M00100)
- Ceramide biosynthesis (M00094)

[Related pathways]
- Glycine, serine and threonine metabolism; Glycosphingolipid biosynthesis - lacto and neolacto series; Glycosphingolipid biosynthesis - globo and isoglobo series; Glycosphingolipid biosynthesis - ganglio series
